Agmatine biosynthesis in Metapseudomonas resinovorans NBRC 106553

Class: Amine and polyamine biosynthesis. Proteins placed by automatic annotation (unreviewed entries).

Sub-pathway: agmatine from L-arginine
Step 1 of 1: arginine decarboxylase (EC 4.1.1.19). Genes: speA (PCA10_50850, S6AJ83)
  L-arginine + H(+) = agmatine + CO2 [RHEA:17641]
